Organism: Amphilophus citrinellus. Proteins placed by automatic annotation (unreviewed entries).

Member: gamma-butyrobetaine dioxygenase (EC 1.14.11.1). Genes: ENSACIG00000020912.1 (A0A3Q0SPZ7)
  4-(trimethylamino)butanoate + 2-oxoglutarate + O2 = carnitine + succinate + CO2 [RHEA:24028]
Other members. Genes: ENSACIG00000014392.1 (A0A3Q0SDN0)

Pathway: carnitine biosynthesis (amine and polyamine biosynthesis) in Amphilophus citrinellus.
